Organism: Anthoceros agrestis
Source: MapMan bin assignment (PLAZA 5.0)

Genes assigned to this bin (1):
- AagrBONN_evm.TU.Sc2ySwM_117.206

MapMan bin: Chromatin organisation > DNA methylation > RNA-directed DNA methylation (RdDM) pathway > de novo DNA methylase (DRM)
Identifier: 12.5.1.11
Parent bin: Chromatin organisation > DNA methylation > RNA-directed DNA methylation (RdDM) pathway
